Tricarboxylic acid cycle in Amazonocrinis nigriterrae CENA67

Class: Carbohydrate metabolism. Proteins placed by automatic annotation (unreviewed entries).

Sub-pathway: isocitrate from oxaloacetate
Step 1 of 2: citrate synthase (unknown stereospecificity) (EC 2.3.3.16); citrate (Si)-synthase (EC 2.3.3.1). Genes: I8748_23315 (A0A8J7HSV4)
  oxaloacetate + acetyl-CoA + H2O = citrate + CoA + H(+) [RHEA:16845]
Step 2 of 2: aconitate hydratase (EC 4.2.1.3); 2-methylisocitrate dehydratase (EC 4.2.1.99). Genes: acnB (I8748_12205, A0A8J7HV79)
  citrate = D-threo-isocitrate [RHEA:10336]
  (2S,3R)-3-hydroxybutane-1,2,3-tricarboxylate = 2-methyl-cis-aconitate + H2O [RHEA:17941]
